Organism: Mycobacterium shimoidei. Proteins placed by automatic annotation (unreviewed entries).

Sub-pathway: CoA from (R)-pantothenate
Step 1 of 5: pantothenate kinase (EC 2.7.1.33). Genes: coaA (MSP7336_02216, A0A1E3T5F8), coaX (MSP7336_01533, A0A1E3TKV4)
  (R)-pantothenate + ATP = (R)-4'-phosphopantothenate + ADP + H(+) [RHEA:16373]
Step 3 of 5: phosphopantothenoylcysteine decarboxylase (EC 4.1.1.36); phosphopantothenate--cysteine ligase (CTP) (EC 6.3.2.5). Genes: coaBC (MSP7336_03842, A0A375Z327)
  N-[(R)-4-phosphopantothenoyl]-L-cysteine + H(+) = (R)-4'-phosphopantetheine + CO2 [RHEA:16793]
  (R)-4'-phosphopantothenate + L-cysteine + CTP = N-[(R)-4-phosphopantothenoyl]-L-cysteine + CMP + diphosphate + H(+) [RHEA:19397]
Step 4 of 5: pantetheine-phosphate adenylyltransferase (EC 2.7.7.3). Genes: coaD (MSP7336_04219, A0A1E3TJY9)
  (R)-4'-phosphopantetheine + ATP + H(+) = 3'-dephospho-CoA + diphosphate [RHEA:19801]
Step 5 of 5: dephospho-CoA kinase (EC 2.7.1.24). Genes: coaE (MSP7336_03616, A0A375Z2G1)
  3'-dephospho-CoA + ATP = ADP + CoA + H(+) [RHEA:18245]

Pathway: coenzyme A biosynthesis (cofactor biosynthesis) in Mycobacterium shimoidei.
